Nucleotide Excision Repair (SMP0087268, PW088287)

Organism: Bos taurus
Category: Metabolite Pathway / Metabolic
Propagated by homology from SMP0000478

Summary
In order to pass genetic information from one generation to the next, all organisms must accurately replicate their genomes during each cell division. This includes the nuclear genome and mitochondrial and chloroplast genomes. These are normally replicated with high fidelity that is achieved through the action of accurate DNA repair. Nucleotide Excision Repair is one os several mechanisms of DNA repair. Nucleotide excision repair (NER) operates on base damage caused by exogenous agents (such as mutagenic and carcinogenic chemicals and photoproducts generated by sunlight exposure) that cause alterations in the chemistry and structure of the DNA duplex . Such damage is recognized by a protein called XPC, which is stably bound to another protein called HHRAD23B (R23). The binding of the XPC–HHRAD23 heterodimeric subcomplex is followed by the binding of several other proteins (XPA, RPA, TFIIH and XPG). Of these, XPA and RPA are believed to facilitate specific recognition of base damage. TFIIH is a subcomplex of the RNA polymerase II transcription initiation machinery which also operates during NER. It consists of six subunits and contains two DNA helicase activities (XPB and XPD) that unwind the DNA duplex in the immediate vicinity of the base damage. This local denaturation generates a bubble in the DNA, the ends of which comprise junctions between duplex and single-stranded DNA. The subsequent binding of the ERCC1–XPF heterodimeric subcomplex generates a completely assembled NER multiprotein complex. XPG is a duplex/single-stranded DNA endonuclease that cuts the damaged strand at such junctions 3’ to the site of base damage. Conversely, the ERCC1–XPF heterodimeric protein is a duplex/single-stranded DNA endonuclease that cuts the damaged strand at such junctions 5’ to the site of base damage. This bimodal incision generates an oligonucleotide fragment 27–30 nucleotides in length which includes the damaged base. This fragment is excised from the genome, concomitant with restoring the potential 27–30 nucleotide gap by repair synthesis. Repair synthesis requires DNA polymerases or , as well as the accessory replication proteins PCNA, RPA and RFC. The covalent integrity of the damaged strand is then restored by DNA ligase. Collectively, these biochemical events return the damaged DNA to its native chemistry and configuration. ERCC1, excision repair cross-complementing 1; PCNA, proliferating cell nuclear antigen; POL, polymerase; RFC, replication factor C; RPA, replication protein A; TFIIH, transcription factor IIH; XP, xeroderma pigmentosum.

References
PMID 19393038, PMID 16305752, PMID 8288581, PMID 8530463